Organism: Triticum dicoccoides
Source: MapMan bin assignment (PLAZA 5.0)

Genes assigned to this bin (6):
- TRIDC6AG033630
- LOC119364726 (CMP-sialic acid transporter 4-like)
- LOC119277861 (CMP-sialic acid transporter 3-like)
- TRIDC6BG039770
- TRIDC2AG050340
- TRIDC3AG056440

MapMan bin: Solute transport > carrier-mediated transport > DMT superfamily > NST-TPT group > nucleotide sugar transporter (UTR6)
Identifier: 24.2.1.1.6
Parent bin: Solute transport > carrier-mediated transport > DMT superfamily > NST-TPT group
